Pathway: ABC transporters - Pangasianodon hypophthalmus (striped catfish)
KEGG pathway phyp02010
Organism: Pangasianodon hypophthalmus (striped catfish) (Eukaryotes > Animals > Fishes > Siluriformes)
Derived from the reference map by orthology, which does not show that the pathway is active here.
Class: Environmental Information Processing > Membrane transport

The ATP-binding cassette (ABC) transporters form one of the largest known protein families, and are widespread in bacteria, archaea, and eukaryotes. They couple ATP hydrolysis to active transport of a wide variety of substrates such as ions, sugars, lipids, sterols, peptides, proteins, and drugs. The structure of a prokaryotic ABC transporter usually consists of three components; typically two integral membrane proteins each having six transmembrane segments, two peripheral proteins that bind and hydrolyze ATP, and a periplasmic (or lipoprotein) substrate-binding protein. Many of the genes for the three components form operons as in fact observed in many bacterial and archaeal genomes. On the other hand, in a typical eukaryotic ABC transporter, the membrane spanning protein and the ATP-binding protein are fused, forming a multi-domain protein with the membrane-spanning domain (MSD) and the nucleotide-binding domain (NBD).

Genes:
* cftr (113534512): cystic fibrosis transmembrane conductance regulator [K05031; EC 5.6.1.6]
* abcc8b (113526366): ATP-binding cassette sub-family C member 8-like [K05032]
* abcc8 (113529828): ATP-binding cassette sub-family C member 8 isoform X1 [K05032]
* abcc9 (113531864): ATP-binding cassette sub-family C member 9 isoform X1 [K05033]
* abca1a (113524513): ATP-binding cassette sub-family A member 1-like [K05641]
* abca1b (113530168): ATP-binding cassette sub-family A member 1-like isoform X1 [K05641]
* abca7 (113531670): ATP-binding cassette sub-family A member 1-like isoform X1 [K05641]
* 113545719: ATP-binding cassette sub-family A member 1-like isoform X1 [K05641]
* abca2 (113536975): ATP-binding cassette sub-family A member 2 isoform X1 [K05642]
* abca3b (113528098): ATP-binding cassette sub-family A member 3 [K05643]
* abca4b (113524961): retinal-specific ATP-binding cassette transporter [K05644]
* abca12 (113546961): ATP-binding cassette sub-family A member 12 isoform X1 [K05646]
* abca5 (113527377): ATP-binding cassette sub-family A member 5-like [K05648]
* tap1 (113532964): antigen peptide transporter 1-like [K05653; EC 7.4.2.14]
* tap2t (113527577): antigen peptide transporter 2-like [K05654; EC 7.4.2.14]
* 113537638: antigen peptide transporter 2-like [K05654; EC 7.4.2.14]
* abcb8 (113533728): ATP-binding cassette sub-family B member 8, mitochondrial isoform X1 [K05655]
* abcb9 (113542203): LOW QUALITY PROTEIN: ATP-binding cassette sub-family B member 9 [K05656]
* abcb10 (113541496): ATP-binding cassette sub-family B member 10, mitochondrial [K05657]
* abcb4 (113532684): multidrug resistance protein 1-like isoform X1 [K05658; EC 7.6.2.2]
* abcb5 (113542464): multidrug resistance protein 1-like isoform X1 [K05660]
* abcb6b (113526035): ATP-binding cassette sub-family B member 6, mitochondrial-like [K05661]
* abcb6a (113535801): ATP-binding cassette sub-family B member 6, mitochondrial [K05661]
* abcb7 (113542729): ATP-binding cassette sub-family B member 7, mitochondrial [K05662]
* abcb11a (113525895): bile salt export pump isoform X1 [K05664]
* abcb11b (113533261): bile salt export pump-like [K05664]
* abcc1 (113527896): multidrug resistance-associated protein 1 [K05665; EC 7.6.2.3]
* 113528556: multidrug resistance-associated protein 1-like [K05665; EC 7.6.2.3]
* abcc6a (113538323): multidrug resistance-associated protein 1-like [K05665; EC 7.6.2.3]
* abcc2 (113544286): canalicular multispecific organic anion transporter 1 isoform X1 [K05666]
* abcc3 (113527762): canalicular multispecific organic anion transporter 2 isoform X1 [K05667]
* abcc5 (113526662): multidrug resistance-associated protein 5 [K05668]
* wu:fb13g09 (113529895): multidrug resistance-associated protein 5-like [K05668]
* abcc12 (113540929): multidrug resistance-associated protein 9 [K05672]
* abcc4 (113538264): multidrug resistance-associated protein 4 isoform X1 [K05673]
* abcc10 (113529451): multidrug resistance-associated protein 7 [K05674]
* abcd1 (113535002): ATP-binding cassette sub-family D member 1-like [K05675; EC 7.6.2.4]
* abcd2 (113532248): ATP-binding cassette sub-family D member 2 [K05676; EC 7.6.2.4]
* 113524959: ATP-binding cassette sub-family D member 3-like [K05677; EC 7.6.2.4]
* abcd3a (113534204): ATP-binding cassette sub-family D member 3 isoform X1 [K05677; EC 7.6.2.4]
* abcd4 (113533814): ATP-binding cassette sub-family D member 4 [K05678; EC 7.6.2.8]
* abcg1 (113539251): ATP-binding cassette sub-family G member 1 isoform X1 [K05679]
* abcg4a (113531365): ATP-binding cassette sub-family G member 4-like [K05680]
* abcg4b (113532542): ATP-binding cassette sub-family G member 4-like isoform X1 [K05680]
* abcg2a (113530564): ATP-binding cassette sub-family G member 2-like [K05681]
* abcg2b (113535569): ATP-binding cassette sub-family G member 2-like [K05681]
* abcg2d (113538717): ATP-binding cassette sub-family G member 2 isoform X1 [K05681]
* abcg5 (113543841): ATP-binding cassette sub-family G member 5 [K05683]
* abcg8 (113543832): ATP-binding cassette sub-family G member 8 [K05684]
